Lipoprotein biosynthesis (N-acyl transfer) in Glaciihabitans tibetensis

Class: Protein modification. Proteins placed by automatic annotation (unreviewed entries).

Member: apolipoprotein N-acyltransferase (EC 2.3.1.269). Genes: lnt (B0I08_101677, A0A2T0VJY3)
  N-terminal S-1,2-diacyl-sn-glyceryl-L-cysteinyl-[lipoprotein] + a glycerophospholipid = N-acyl-S-1,2-diacyl-sn-glyceryl-L-cysteinyl-[lipoprotein] + a 2-acyl-sn-glycero-3-phospholipid + H(+) [RHEA:48228]
